# Multi-process regulation > G-protein-dependent signalling > heterotrimeric G-protein complex > component beta

Organism: Spirodela polyrhiza
Source: MapMan bin assignment (MapMan store resource 545)

Genes assigned to this bin (2):
- spipo2g0103700
- spipo9g0022100

Identifier: 27.9.2.3
Parent bin: Multi-process regulation > G-protein-dependent signalling > heterotrimeric G-protein complex
